Purine nucleoside salvage in Lipomyces starkeyi NRRL Y-11557

Class: Purine metabolism. Proteins placed by automatic annotation (unreviewed entries).

Member: purine-nucleoside phosphorylase (EC 2.4.2.1). Genes: LIPSTDRAFT_275 (A0A1E3QFW4)
  a purine D-ribonucleoside + phosphate = a purine nucleobase + alpha-D-ribose 1-phosphate [RHEA:19805]
